A KEGG organism pathway
Organism: Nonomuraea fuscirosea (Prokaryotes > Bacteria > Actinomycetota > Nonomuraea)
The steps and any description are KEGG's general ones. This genome's genes are matched to them by orthology.

## Genes
* OIE67_49645: N-acetylmuramoyl-L-alanine amidase [K01448; EC 3.5.1.28]
* OIE67_51330: N-acetylmuramoyl-L-alanine amidase [K01448; EC 3.5.1.28]
* OIE67_48250: peptidylprolyl isomerase [K03767; EC 5.2.1.8]

Name of this pathway: Cationic antimicrobial peptide (CAMP) resistance - Nonomuraea fuscirosea
KEGG pathway nfs01503
Class: Human Diseases > Drug resistance: antimicrobial
